Organism: Paraperlucidibaca baekdonensis. Proteins placed by automatic annotation (unreviewed entries).

Sub-pathway: S-adenosyl-L-methionine from L-methionine
Step 1 of 1: methionine adenosyltransferase (EC 2.5.1.6). Genes: metK (DFR26_0472, A0A3E0H9E5)
  L-methionine + ATP + H2O = S-adenosyl-L-methionine + phosphate + diphosphate [RHEA:21080]

Pathway: S-adenosyl-L-methionine biosynthesis (amino-acid biosynthesis) in Paraperlucidibaca baekdonensis.
